Exopolysaccharide biosynthesis - Protaetiibacter intestinalis
KEGG pathway lyd00543
Organism: Protaetiibacter intestinalis (Prokaryotes > Bacteria > Actinomycetota > Protaetiibacter)
The steps and any description are KEGG's general ones. This genome's genes are matched to them by orthology.
Class: Metabolism > Glycan biosynthesis and metabolism

[Genes]
- D7I47_11355: undecaprenyl/decaprenyl-phosphate alpha-N-acetylglucosaminyl 1-phosphate transferase [K02851; EC 2.7.8.33, 2.7.8.35]
- D7I47_10710: glycosyltransferase family 2 protein [K16557; EC 2.4.-.-]
